DTTP biosynthesis in Microbacterium terrae

Class: Pyrimidine metabolism. Proteins placed by automatic annotation (unreviewed entries).

Member: thymidylate synthase (EC 2.1.1.45). Genes: thyA (RS81_02196, A0A0M2GYF6)
  dUMP + (6R)-5,10-methylene-5,6,7,8-tetrahydrofolate = 7,8-dihydrofolate + dTMP [RHEA:12104]
